Disease: mitochondrial trifunctional protein deficiency 1
Species: Mus musculus
Database: Rat Genome Database disease ontology annotations
Description: A mitochondrial trifunctional protein deficiency that has material basis in homozygous or compound heterozygous mutation in the HADHA gene, the alpha subunit of the mitochondrial trifunctional protein, on chromosome 2p23.3.The mutation affects enzyme activity due to a deficiency in all three catalytic activities of the mitochondrial trifunctional protein.
Identifier: DOID:0070619
Synonyms: MTPD1; trifunctional protein deficiency, type 1
Parent terms: is a mitochondrial trifunctional protein deficiency
Evidence codes: ISO sequence orthology

Genes annotated directly (2):
- Hadhb (hydroxyacyl-CoA dehydrogenase trifunctional multienzyme complex subunit beta): ISO from ClinVar PMID:12754706
- Hadha (hydroxyacyl-CoA dehydrogenase trifunctional multienzyme complex subunit alpha): ISO from OMIM; ISO from ClinVar PMID:10352164
